Organism: Proteus mirabilis HI4320. Proteins placed by automatic annotation (unreviewed entries).

Member. Genes: hypF (PMI1507, B4EXU0)
  C-terminal L-cysteinyl-[HypE protein] + carbamoyl phosphate + ATP + H2O = C-terminal S-carboxamide-L-cysteinyl-[HypE protein] + AMP + phosphate + diphosphate + H(+) [RHEA:55636]

Pathway: [NiFe] hydrogenase maturation (protein modification) in Proteus mirabilis HI4320.
